Myo-inositol degradation into D-glucuronate in Perca fluviatilis

Class: Polyol metabolism. Proteins placed by automatic annotation (unreviewed entries).

Sub-pathway: D-glucuronate from myo-inositol
Step 1 of 1: inositol oxygenase (EC 1.13.99.1). Genes: PFLUV_G00097100 (A0A6A5FEE7)
  myo-inositol + O2 = D-glucuronate + H2O + H(+) [RHEA:23696]
